# Chloroalkane and chloroalkene degradation - Lactococcus taiwanensis
KEGG pathway lti00625
Organism: Lactococcus taiwanensis (Prokaryotes > Bacteria > Bacilli > Lactococcus)
The steps and any description are KEGG's general ones. This genome's genes are matched to them by orthology.
Class: Metabolism > Xenobiotics biodegradation and metabolism

Reactions
- trans-3-Chloro-2-propene-1-ol => trans-3-Chloroallyl aldehyde. trans-3-Chloro-2-propene-1-ol + NAD+ <=> trans-3-Chloroallyl aldehyde + NADH + H+ (R05233, EC 1.1.1.1). Catalysed by acetaldehyde dehydrogenase / alcohol dehydrogenase: adhE (JW886_00490); alcohol dehydrogenase, propanol-preferring: adhP (JW886_08490).
- cis-3-Chloro-2-propene-1-ol => cis-3-Chloroallyl aldehyde. cis-3-Chloro-2-propene-1-ol + NAD+ <=> cis-3-Chloroallyl aldehyde + NADH + H+ (R05234, EC 1.1.1.1). Catalysed by acetaldehyde dehydrogenase / alcohol dehydrogenase: adhE; alcohol dehydrogenase, propanol-preferring: adhP.
